Organism: Chelonia mydas. Proteins placed by automatic annotation (unreviewed entries).

Sub-pathway: orotate from (S)-dihydroorotate (quinone route)
Step 1 of 1: dihydroorotate dehydrogenase (quinone) (EC 1.3.5.2). Genes: UY3_09500 (M7B5Z3)
  (S)-dihydroorotate + a quinone = orotate + a quinol [RHEA:30187]

Pathway: UMP biosynthesis via de novo pathway (pyrimidine metabolism) in Chelonia mydas.
